A KEGG organism pathway
Organism: Trachymyrmex cornetzi (Eukaryotes > Animals > Insects > Hymenoptera)
Genes are placed on KEGG's reference pathway by orthology. The organism may not use every step.
Only part of this genome's gene assignments is listed here.

## Interactions and regulation (reference wiring, genes placed by orthology)
rad50 binds mre11.
108766745 [BRIP1] binds mus101.
108763099 [BABAM] binds 108758119 [BRE] and 108763302 [BRCC3].
108769860 [BRCA2] binds Sem1.

## Genes
PNPase (108760599): polyribonucleotide nucleotidyltransferase [K00962; EC 2.7.7.8]
Cdk1 (108766870): cyclin-dependent kinase 1 [K02087; EC 2.7.11.22, 2.7.11.23]
108769107: cyclin-dependent kinase 2 [K02206; EC 2.7.11.22]
108765409: DNA replication licensing factor MCM5 [K02209; EC 5.6.2.3]
Mcm7 (108757341): DNA replication licensing factor MCM7 [K02210; EC 5.6.2.3]
dpa (108767136): DNA replication licensing factor MCM4 [K02212; EC 5.6.2.3]
grp (108759481): serine/threonine-protein kinase CHEK1 [K02216; EC 2.7.11.1]
PolD1 (108760563): DNA polymerase delta subunit 1 [K02327; EC 2.7.7.7]
Mcm2 (108760434): DNA replication licensing factor MCM2 [K02540; EC 5.6.2.3]
Mcm3 (108757775): DNA replication licensing factor MCM3 [K02541; EC 5.6.2.3]
Mcm6 (108769058): DNA replication licensing factor MCM6 [K02542; EC 5.6.2.3]
108768751: cell cycle checkpoint protein [K02830; EC 3.1.11.2]
mtSSB (108762880): single-strand DNA-binding protein [K03111]
108770616: DNA topoisomerase 3-alpha-like [K03165; EC 5.6.2.1]
108758244: DNA polymerase delta subunit 3 [K03504]
108757668: DNA repair protein RAD51 [K04482]
tefu (108767490): serine-protein kinase ATM [K04728; EC 2.7.11.1]
108769273: serine/threonine-protein kinase ATR [K06640; EC 2.7.11.1]
108763063: serine/threonine-protein kinase CHEK2 [K06641; EC 2.7.11.1]
Rad17 (108758725): cell cycle checkpoint protein [K06662]
108757630: replication factor A1 [K07466]
Mlh1 (108758265): DNA mismatch repair protein MLH1 [K08734]
Msh6 (108763536): DNA mismatch repair protein MSH6 [K08737]
108769860: breast cancer 2 susceptibility protein [K08775]
mus81 (108758138): crossover junction endonuclease MUS81 [K08991; EC 3.1.22.-]
108763359: ubiquitin-conjugating enzyme E2 N [K10580; EC 2.3.2.23]
HERC2 (108765709): E3 ubiquitin-protein ligase HERC2 [K10595; EC 2.3.2.26]
108760298: E3 ubiquitin-protein ligase RAD18 [K10627; EC 2.3.2.27]
108757865: BRCA1-associated RING domain protein 1 [K10683]
Uev1A (108760893): ubiquitin-conjugating enzyme E2 variant [K10704]
mus101 (108759926): topoisomerase (DNA) II binding protein 1 [K10728]
108770179: replication factor A3 [K10740]
Dna2 (108771009): DNA replication ATP-dependent helicase/nuclease Dna2 [K10742; EC 5.6.2.3, 3.1.-.-]
DNAlig1 (108762604): DNA ligase 1 [K10747; EC 6.5.1.1, 6.5.1.6, 6.5.1.7]
mre11 (108768436): double-strand break repair protein MRE11 [K10865]
rad50 (108765202): DNA repair protein RAD50 [K10866; EC 3.6.-.-]
Rad51D (108759886): RAD51-like protein 3 [K10871]
okr (108765744): DNA repair and recombination protein RAD54 and RAD54-like protein [K10875; EC 5.6.2.-]
108763097: DNA repair and recombination protein RAD54B [K10877; EC 5.6.2.-]
Xrcc2 (108757535): DNA-repair protein XRCC2 [K10879]
108760329: DNA-repair protein XRCC3 [K10880]
Sem1 (108767462): 26 proteasome complex subunit DSS1 [K10881]
Blm (108761195): bloom syndrome protein [K10901; EC 5.6.2.4]
Hus1-like (108765702): HUS1 checkpoint protein [K10903]
Rad9 (108763581): cell cycle checkpoint control protein RAD9A [K10994; EC 3.1.11.2]
His2Av (108764322): histone H2A.V [K11251]
108769541: histone H2A-like [K11251]
pds5 (108770004): sister chromatid cohesion protein PDS5 [K11267]
108770105: histone H1B-like [K11275]
108763302: BRCA1/BRCA2-containing complex subunit 3 [K11864; EC 3.4.19.-]
108758119: BRCA1-A complex subunit BRE [K12173]
Gen (108762197): holliday junction resolvase GEN1/YEN1 [K15338; EC 3.1.-.-]
108766745: fanconi anemia group J protein [K15362; EC 5.6.2.3]
108763099: BRISC and BRCA1-A complex member 1 [K20776]
108758184: tumor suppressor p53-binding protein 1 [K20915]
108762100: E3 SUMO-protein ligase NSE2 [K22756; EC 2.3.2.-]
108763712: fidgetin-like protein 1 [K22766; EC 5.6.2.-]
SMC5 (108758653): structural maintenance of chromosomes protein 5 [K22803]
Nse1 (108760695): non-structural maintenance of chromosomes element 1 [K22817; EC 2.3.2.27]
108760393: non-structural maintenance of chromosomes element 3 [K22823]
Nse4 (108762415): non-structural maintenance of chromosomes element 4 [K22825]

This pathway is Homologous recombination - Trachymyrmex cornetzi.
KEGG pathway tcz03440
Class: Genetic Information Processing > Replication and repair

Homologous recombination (HR) is essential for the accurate repair of DNA double-strand breaks (DSBs), potentially lethal lesions. HR takes place in the late S-G2 phase of the cell cycle and involves the generation of a single-stranded region of DNA, followed by strand invasion, formation of a Holliday junction, DNA synthesis using the intact strand as a template, branch migration and resolution. It is investigated that RecA/Rad51 family proteins play a central role. The breast cancer susceptibility protein Brca2 and the RecQ helicase BLM (Bloom syndrome mutated) are tumor suppressors that maintain genome integrity, at least in part, through HR.
